Organism: Pelagibacterium halotolerans B2, genome GCF_000230555.1 (Alphaproteobacteria); 2 of 2 orthologous groups of one pathway present.

- AdhE, Succinate-semialdehyde dehydrogenase (COG1012; EC 1.2.1.16): KKY_RS00125 (WP_041528484.1, 789 aa), KKY_RS01155 (WP_014129434.1, 496 aa), KKY_RS01400 (WP_014129487.1, 498 aa), KKY_RS05105 (WP_014130241.1, 504 aa), KKY_RS10995 (WP_014131421.1, 497 aa), KKY_RS12310 (WP_014131687.1, 497 aa), KKY_RS12400 (WP_014131705.1, 484 aa), KKY_RS12820 (WP_014131793.1, 485 aa), KKY_RS13370 (WP_014131895.1, 491 aa), KKY_RS14675 (WP_014132159.1, 504 aa), KKY_RS17765 (WP_014132769.1, 476 aa), KKY_RS18210 (WP_014132861.1, 483 aa), KKY_RS18500 (WP_041529652.1, 477 aa), KKY_RS18720 (WP_014132963.1, 480 aa)
  (1) succinate semialdehyde + NADP(+) + H2O = succinate + NADPH + 2 H(+). (2) succinate semialdehyde + NAD(+) + H2O = succinate + NADH + 2 H(+)
- PutA, Proline dehydrogenase (COG0506; EC 1.5.5.2): KKY_RS02690 (WP_014129752.1, 1222 aa)
  L-proline + a quinone = (S)-1-pyrroline-5-carboxylate + a quinol + H(+)

Pathway or system: Proline degradation.
